Lipoprotein biosynthesis (N-acyl transfer) in Oceanicella actignis

Class: Protein modification. Proteins placed by automatic annotation (unreviewed entries).

Member: apolipoprotein N-acyltransferase (EC 2.3.1.269). Genes: lnt (SAMN05216200_102428, A0A1M7SHF6)
  N-terminal S-1,2-diacyl-sn-glyceryl-L-cysteinyl-[lipoprotein] + a glycerophospholipid = N-acyl-S-1,2-diacyl-sn-glyceryl-L-cysteinyl-[lipoprotein] + a 2-acyl-sn-glycero-3-phospholipid + H(+) [RHEA:48228]
